One subsystem of EMBL GEMs Planktotalea frisia SH6 1, a genome-scale metabolic model of Planktotalea frisia SH6 1: 3 reactions and 3 genes.
The model file names no subsystems; reactions are grouped by the subsystem or pathway that their identifiers have in BiGG, VMH, KEGG or MetaCyc, so a group may be only a fragment of its pathway.

- L-Homoserine + NAD+ <=> L-Aspartate 4-semialdehyde + H+ + NADH in the cytosol. HSDx (EC 1.1.1.3), encoded by PFRI_RS16140.
- L-Allo-threonine => Acetaldehyde + Glycine in the cytosol. L-allo-Threonine Aldolase (EC 4.1.2.5), encoded by glyA or PFRI_RS20575.
- L-Threonine => Acetaldehyde + Glycine in the cytosol. Threonine aldolase (EC 4.1.2.5), encoded by glyA or PFRI_RS20575.

Subsystem: Glycine, serine, alanine, and threonine metabolism